6-hydroxymethyl-dihydropterin diphosphate biosynthesis I

Organism: Elaeis guineensis
Source: OilpalmCyc enzyme list, placed on PMN pathways by enzyme name (computationally predicted pathway/genome database)

Steps:
1. GTP + H2O => H+ + formate + 7,8-dihydroneopterin 3'-triphosphate (EC 3.5.4.16; GTP-CYCLOHYDRO-I-RXN)
   enzyme: GTP cyclohydrolase I, encoded by p5.00_sc00228_p0013, p5.00_sc00307_p0008
2. 7,8-dihydroneopterin 3'-triphosphate + H2O => H+ + 7,8-dihydroneopterin 3'-phosphate + diphosphate (EC 3.6.1.67; H2NEOPTERINP3PYROPHOSPHOHYDRO-RXN)
   no enzyme is linked to this step in the database
3. 7,8-dihydroneopterin 3'-phosphate + H2O => D-erythro-7,8-dihydroneopterin + phosphate (EC 3.6.1; DIHYDRONEOPTERIN-MONO-P-DEPHOS-RXN)
   no enzyme is linked to this step in the database
4. D-erythro-7,8-dihydroneopterin => glycolaldehyde + 6-(hydroxymethyl)-7,8-dihydropterin (EC 4.1.2.25; H2NEOPTERINALDOL-RXN)
   enzyme: dihydroneopterin aldolase, encoded by p5.00_sc00010_p0161, p5.00_sc00042_p0153
5. 6-(hydroxymethyl)-7,8-dihydropterin + ATP => H+ + (7,8-dihydropterin-6-yl)methyl diphosphate + AMP (EC 2.7.6.3; H2PTERIDINEPYROPHOSPHOKIN-RXN)
   enzyme: 2-amino-4-hydroxy-6-hydroxymethyldihydropteridine diphosphokinase, encoded by p5.00_sc00095_p0018

Genes (5): p5.00_sc00228_p0013, p5.00_sc00307_p0008, p5.00_sc00010_p0161, p5.00_sc00042_p0153, p5.00_sc00095_p0018

Identifier: PWY-6147
Pathway class: 6-Hydroxymethyl-Dihydropterin Diphosphate Biosynthesis
Evidence in the reference record: experimental

Summary (from the reference record of this pathway):
6-hydroxymethyl-dihydropterin diphosphate is the pterin precursor for the biosynthesis of several important cofactors, including tetrahydrofolate, methanopterin and sarcinapterin. This pterin is synthesized from GTP in a pathway that starts with GTP cyclohydrolase I, which converts GTP into 7,8-dihydroneopterin triphosphate. The triphosphate motif is removed by process that is still not completely understood, and the resulting 7,8-dihydro-D-neopterin is converted to 6-hydroxymethyl-7,8-dihydropterin by dihydroneopterin aldolase (FolB). In plants the pterin moiety is formed from GTP in the cytosol.
